Riboflavin biosynthesis in Corchorus capsularis

Class: Cofactor biosynthesis. Proteins placed by automatic annotation (unreviewed entries).

Sub-pathway: 5-amino-6-(D-ribitylamino)uracil from GTP
Step 1 of 4: GTP cyclohydrolase II (EC 3.5.4.25). Genes: CCACVL1_26715 (A0A1R3GDV5), CCACVL1_20397 (A0A1R3HBF6), CCACVL1_10585 (A0A1R3IQV6)
  GTP + 4 H2O = 2,5-diamino-6-hydroxy-4-(5-phosphoribosylamino)-pyrimidine + formate + 2 phosphate + 3 H(+) [RHEA:23704]
Step 3 of 4: 5-amino-6-(5-phosphoribosylamino)uracil reductase (EC 1.1.1.193). Genes: CCACVL1_14726 (A0A1R3I5X2)
  5-amino-6-(5-phospho-D-ribitylamino)uracil + NADP(+) = 5-amino-6-(5-phospho-D-ribosylamino)uracil + NADPH + H(+) [RHEA:17845]
  2,5-diamino-6-hydroxy-4-(5-phosphoribosylamino)-pyrimidine + H2O = 2,5,6-triamino-4-hydroxypyrimidine + D-ribose 5-phosphate [RHEA:23436]
  5-amino-6-(5-phospho-D-ribosylamino)uracil + H2O = 5,6-diaminouracil + D-ribose 5-phosphate [RHEA:55020]

Sub-pathway: riboflavin from 2-hydroxy-3-oxobutyl phosphate and 5-amino-6-(D-ribitylamino)uracil
Step 1 of 2: 6,7-dimethyl-8-ribityllumazine synthase (EC 2.5.1.78). Genes: CCACVL1_23869 (A0A1R3GS20)
  (2S)-2-hydroxy-3-oxobutyl phosphate + 5-amino-6-(D-ribitylamino)uracil = 6,7-dimethyl-8-(1-D-ribityl)lumazine + phosphate + 2 H2O + H(+) [RHEA:26152]

Not placed at a step:
Other members. Genes: CCACVL1_14137 (A0A1R3I8A3)
